Hydrogen sulfide biosynthesis in Neobacillus bataviensis

Class: Sulfur metabolism. Proteins placed by automatic annotation (unreviewed entries).

Sub-pathway: sulfite from sulfate
Step 1 of 3: sulfate adenylyltransferase (EC 2.7.7.4). Genes: sat (FB550_1353, A0A561C8X1), sat (FB550_101263, A0A561DY03)
  sulfate + ATP + H(+) = adenosine 5'-phosphosulfate + diphosphate [RHEA:18133]
Step 2 of 3: adenylyl-sulfate kinase (EC 2.7.1.25). Genes: cysC (FB550_1352, A0A561C951), cysC (FB550_101262, A0A561DY31)
  adenosine 5'-phosphosulfate + ATP = 3'-phosphoadenylyl sulfate + ADP + H(+) [RHEA:24152]

Sub-pathway: hydrogen sulfide from sulfite (NADPH route)
Step 1 of 1: assimilatory sulfite reductase (NADPH) (EC 1.8.1.2). Genes: cysI (FB550_101258, A0A561DY40)
  hydrogen sulfide + 3 NADP(+) + 3 H2O = sulfite + 3 NADPH + 4 H(+) [RHEA:13801]
